UMP biosynthesis via de novo pathway in Bifidobacterium eulemuris

Class: Pyrimidine metabolism. Proteins placed by automatic annotation (unreviewed entries).

Sub-pathway: (S)-dihydroorotate from bicarbonate
Step 1 of 3: carbamoyl-phosphate synthase (glutamine-hydrolyzing) (EC 6.3.5.5); glutaminase (EC 3.5.1.2). Genes: carA (BE0216_03600, A0A7L9SMR8)
  hydrogencarbonate + L-glutamine + 2 ATP + H2O = carbamoyl phosphate + L-glutamate + 2 ADP + phosphate + 2 H(+) [RHEA:18633]
  L-glutamine + H2O = L-glutamate + NH4(+) [RHEA:15889]
Step 1 of 3: carbamoyl-phosphate synthase (glutamine-hydrolyzing) (EC 6.3.5.5); carbamoyl-phosphate synthase (ammonia) (EC 6.3.4.16). Genes: carB (BE0216_03595, A0A261GAU7)
  hydrogencarbonate + L-glutamine + 2 ATP + H2O = carbamoyl phosphate + L-glutamate + 2 ADP + phosphate + 2 H(+) [RHEA:18633]
  hydrogencarbonate + NH4(+) + 2 ATP = carbamoyl phosphate + 2 ADP + phosphate + 2 H(+) [RHEA:18029]
Step 2 of 3: aspartate carbamoyltransferase (EC 2.1.3.2). Genes: pyrB (BE0216_01380, A0A261GD99)
  carbamoyl phosphate + L-aspartate = N-carbamoyl-L-aspartate + phosphate + H(+) [RHEA:20013]

Sub-pathway: UMP from orotate
Step 1 of 2: orotate phosphoribosyltransferase (EC 2.4.2.10). Genes: pyrE (BE0216_01410, A0A261GCU0)
  orotidine 5'-phosphate + diphosphate = orotate + 5-phospho-alpha-D-ribose 1-diphosphate [RHEA:10380]
Step 2 of 2: orotidine-5'-phosphate decarboxylase (EC 4.1.1.23). Genes: pyrF (BE0216_03590, A0A261GBE9), pyrF (BE0216_01395, A0A261GCS9)
  orotidine 5'-phosphate + H(+) = UMP + CO2 [RHEA:11596]

Not placed at a step:
Member. Genes: pyrD (BE0216_01405, A0A261GCS4)
  (S)-dihydroorotate + A = orotate + AH2 [RHEA:18073]
